Organism: Clostridium niameyense. Proteins placed by automatic annotation (unreviewed entries).

Member: beta-ketoacyl-[acyl-carrier-protein] synthase III (EC 2.3.1.180); branched-chain beta-ketoacyl-[acyl-carrier-protein] synthase (EC 2.3.1.300). Genes: fabH (FDF74_10535, A0A6M0RBI9)
  malonyl-[ACP] + acetyl-CoA + H(+) = 3-oxobutanoyl-[ACP] + CO2 + CoA [RHEA:12080]
  2-methylpropanoyl-CoA + malonyl-[ACP] + H(+) = 4-methyl-3-oxopentanoyl-[ACP] + CO2 + CoA [RHEA:42268]
  3-methylbutanoyl-CoA + malonyl-[ACP] + H(+) = 5-methyl-3-oxohexanoyl-[ACP] + CO2 + CoA [RHEA:42272]
  (2S)-2-methylbutanoyl-CoA + malonyl-[ACP] + H(+) = (4S)-4-methyl-3-oxohexanoyl-[ACP] + CO2 + CoA [RHEA:42276]
Member: 3-oxoacyl-[acyl-carrier-protein] reductase (EC 1.1.1.100). Genes: fabG (FDF74_10555, A0A6M0RE27)
  a (3R)-hydroxyacyl-[ACP] + NADP(+) = a 3-oxoacyl-[ACP] + NADPH + H(+) [RHEA:17397]
Member: trans-2-enoyl-CoA reductase (NAD(+)) (EC 1.3.1.44). Genes: fabV (FDF74_03340, A0A6M0R7R1), fabV (FDF74_03360, A0A6M0R9I3)
  a 2,3-saturated acyl-CoA + NAD(+) = a (2E)-enoyl-CoA + NADH + H(+) [RHEA:18177]
Member: beta-ketoacyl-[acyl-carrier-protein] synthase I (EC 2.3.1.41); beta-ketoacyl-[acyl-carrier-protein] synthase II (EC 2.3.1.179). Genes: fabF (FDF74_10560, A0A6M0RDH9)
  a fatty acyl-[ACP] + malonyl-[ACP] + H(+) = a 3-oxoacyl-[ACP] + holo-[ACP] + CO2 [RHEA:22836]
  (9Z)-hexadecenoyl-[ACP] + malonyl-[ACP] + H(+) = 3-oxo-(11Z)-octadecenoyl-[ACP] + holo-[ACP] + CO2 [RHEA:55040]
Other members. Genes: acpP (FDF74_02355, A0A6M0R764), acpP (FDF74_10540, A0A6M0RBE6), accB (FDF74_10565, A0A6M0RD04)

Pathway: fatty acid biosynthesis (lipid metabolism) in Clostridium niameyense.
